L-homocysteine biosynthesis in Halanaerobium praevalens DSM 2228

Class: Amino-acid biosynthesis. Proteins placed by automatic annotation (unreviewed entries).

Sub-pathway: L-homocysteine from S-adenosyl-L-homocysteine
Step 1 of 1: adenosylhomocysteinase (EC 3.13.2.1). Genes: ahcY (Hprae_0302, E3DN53)
  S-adenosyl-L-homocysteine + H2O = L-homocysteine + adenosine [RHEA:21708]
